Phosphatidylethanolamine biosynthesis in Anaplasma ovis str. Haibei

Class: Phospholipid metabolism. Proteins placed by automatic annotation (unreviewed entries).

Sub-pathway: phosphatidylethanolamine from CDP-diacylglycerol
Step 2 of 2: phosphatidylserine decarboxylase (EC 4.1.1.65). Genes: psd (AOV_01570, A0A2Z2L7T3)
  a 1,2-diacyl-sn-glycero-3-phospho-L-serine + H(+) = a 1,2-diacyl-sn-glycero-3-phosphoethanolamine + CO2 [RHEA:20828]
